L-arginine biosynthesis in Pseudogulbenkiania ferrooxidans 2002

Class: Amino-acid biosynthesis. Proteins placed by automatic annotation (unreviewed entries).

Sub-pathway: N(2)-acetyl-L-ornithine from L-glutamate
Step 1 of 4: amino-acid N-acetyltransferase (EC 2.3.1.1). Genes: argA (FuraDRAFT_2869, B9Z6H2)
  L-glutamate + acetyl-CoA = N-acetyl-L-glutamate + CoA + H(+) [RHEA:24292]
Step 1 of 4: amino-acid N-acetyltransferase (EC 2.3.1.1); glutamate N-acetyltransferase (EC 2.3.1.35). Genes: argJ (FuraDRAFT_3874, B9Z937)
  L-glutamate + acetyl-CoA = N-acetyl-L-glutamate + CoA + H(+) [RHEA:24292]
  N(2)-acetyl-L-ornithine + L-glutamate = N-acetyl-L-glutamate + L-ornithine [RHEA:15349]
Step 2 of 4: acetylglutamate kinase (EC 2.7.2.8). Genes: argB (FuraDRAFT_3604, B9Z8B8)
  N-acetyl-L-glutamate + ATP = N-acetyl-L-glutamyl 5-phosphate + ADP [RHEA:14629]
Step 3 of 4: N-acetyl-gamma-glutamyl-phosphate reductase (EC 1.2.1.38). Genes: argC (FuraDRAFT_1397, B9Z212)
  N-acetyl-L-glutamate 5-semialdehyde + phosphate + NADP(+) = N-acetyl-L-glutamyl 5-phosphate + NADPH + H(+) [RHEA:21588]
Step 4 of 4: acetylornithine transaminase (EC 2.6.1.11). Genes: argD (FuraDRAFT_2201, B9Z4B6), argD (FuraDRAFT_2479, B9Z544)
  N(2)-acetyl-L-ornithine + 2-oxoglutarate = N-acetyl-L-glutamate 5-semialdehyde + L-glutamate [RHEA:18049]

Sub-pathway: carbamoyl phosphate from bicarbonate
Step 1 of 1: carbamoyl-phosphate synthase (glutamine-hydrolyzing) (EC 6.3.5.5). Genes: carA (FuraDRAFT_0469, B9YZD4)
  hydrogencarbonate + L-glutamine + 2 ATP + H2O = carbamoyl phosphate + L-glutamate + 2 ADP + phosphate + 2 H(+) [RHEA:18633]
  L-glutamine + H2O = L-glutamate + NH4(+) [RHEA:15889]
Step 1 of 1: carbamoyl-phosphate synthase (glutamine-hydrolyzing) (EC 6.3.5.5); carbamoyl-phosphate synthase (ammonia) (EC 6.3.4.16). Genes: carB (FuraDRAFT_0471, B9YZD6)
  hydrogencarbonate + L-glutamine + 2 ATP + H2O = carbamoyl phosphate + L-glutamate + 2 ADP + phosphate + 2 H(+) [RHEA:18633]
  hydrogencarbonate + NH4(+) + 2 ATP = carbamoyl phosphate + 2 ADP + phosphate + 2 H(+) [RHEA:18029]

Sub-pathway: L-arginine from L-ornithine and carbamoyl phosphate
Step 1 of 3: ornithine carbamoyltransferase (EC 2.1.3.3). Genes: FuraDRAFT_1606 (B9Z2P3)
  carbamoyl phosphate + L-ornithine = L-citrulline + phosphate + H(+) [RHEA:19513]
Step 2 of 3: argininosuccinate synthase (EC 6.3.4.5). Genes: argG (FuraDRAFT_1607, B9Z2P4)
  L-citrulline + L-aspartate + ATP = 2-(N(omega)-L-arginino)succinate + AMP + diphosphate + H(+) [RHEA:10932]
Step 3 of 3: argininosuccinate lyase (EC 4.3.2.1). Genes: argH (FuraDRAFT_2599, B9Z5G4)
  2-(N(omega)-L-arginino)succinate = fumarate + L-arginine [RHEA:24020]
